External stimuli response > carbon dioxide > sensing and signalling
Actinidia chinensis, MapMan bin assignment (PLAZA 5.0)

Identifier: 26.2.1
Parent bin: External stimuli response > carbon dioxide
Child terms with annotated genes: External stimuli response > carbon dioxide > sensing and signalling > bicarbonate signal transducer (RHC1) (1); External stimuli response > carbon dioxide > sensing and signalling > signal transducer kinase (HT1) (1); External stimuli response > carbon dioxide > sensing and signalling > signal transducer kinase (OST1) (2); External stimuli response > carbon dioxide > sensing and signalling > signal transducer kinase (CBC) (2)

External stimuli response > carbon dioxide > sensing and signalling > bicarbonate signal transducer (RHC1) (1):
Actinidia14478

External stimuli response > carbon dioxide > sensing and signalling > signal transducer kinase (HT1) (1):
Actinidia26873

External stimuli response > carbon dioxide > sensing and signalling > signal transducer kinase (OST1) (2):
Actinidia12975 Actinidia00466

External stimuli response > carbon dioxide > sensing and signalling > signal transducer kinase (CBC) (2):
Actinidia04984, Actinidia36081
